Fatty acid biosynthesis - Actinoalloteichus caeruleus
KEGG pathway acau00061
Organism: Actinoalloteichus caeruleus (Prokaryotes > Bacteria > Actinomycetota > Actinoalloteichus)
Derived from the reference map by orthology, which does not show that the pathway is active here.
Only part of this genome's gene assignments is listed here.
Class: Metabolism > Lipid metabolism

Reactions
Acetoacetyl-[acp] <=> (3R)-3-Hydroxybutanoyl-[acyl-carrier protein]. (3R)-3-Hydroxybutanoyl-[acyl-carrier protein] + NADP+ <=> Acetoacetyl-[acp] + NADPH + H+ (R04533, EC 1.1.1.100). Catalysed by 3-oxoacyl-[acyl-carrier protein] reductase: ACOJVX_00770.
3-Oxohexanoyl-[acp] <=> (3R)-3-Hydroxyhexanoyl-[acyl-carrier protein]. (3R)-3-Hydroxyhexanoyl-[acyl-carrier protein] + NADP+ <=> 3-Oxohexanoyl-[acp] + NADPH + H+ (R04953, EC 1.1.1.100). Catalysed by 3-oxoacyl-[acyl-carrier protein] reductase: ACOJVX_00770.
3-Oxooctanoyl-[acp] <=> (3R)-3-Hydroxyoctanoyl-[acyl-carrier protein]. (3R)-3-Hydroxyoctanoyl-[acyl-carrier protein] + NADP+ <=> 3-Oxooctanoyl-[acp] + NADPH + H+ (R04536, EC 1.1.1.100). Catalysed by 3-oxoacyl-[acyl-carrier protein] reductase: ACOJVX_00770.
3-Oxodecanoyl-[acp] <=> (3R)-3-Hydroxydecanoyl-[acyl-carrier protein]. (3R)-3-Hydroxydecanoyl-[acyl-carrier protein] + NADP+ <=> 3-Oxodecanoyl-[acp] + NADPH (R04534, EC 1.1.1.100). Catalysed by 3-oxoacyl-[acyl-carrier protein] reductase: ACOJVX_00770.
3-Oxododecanoyl-[acp] <=> (3R)-3-Hydroxydodecanoyl-[acyl-carrier protein]. (3R)-3-Hydroxydodecanoyl-[acyl-carrier protein] + NADP+ <=> 3-Oxododecanoyl-[acp] + NADPH + H+ (R04964, EC 1.1.1.100). Catalysed by 3-oxoacyl-[acyl-carrier protein] reductase: ACOJVX_00770.
3-Oxotetradecanoyl-[acp] <=> (3R)-3-Hydroxytetradecanoyl-[acyl-carrier protein]. (3R)-3-Hydroxytetradecanoyl-[acyl-carrier protein] + NADP+ <=> 3-Oxotetradecanoyl-[acp] + NADPH + H+ (R04566, EC 1.1.1.100). Catalysed by 3-oxoacyl-[acyl-carrier protein] reductase: ACOJVX_00770.
3-Oxohexadecanoyl-[acp] <=> (3R)-3-Hydroxypalmitoyl-[acyl-carrier protein]. (3R)-3-Hydroxypalmitoyl-[acyl-carrier protein] + NADP+ <=> 3-Oxohexadecanoyl-[acp] + NADPH + H+ (R04543, EC 1.1.1.100). Catalysed by 3-oxoacyl-[acyl-carrier protein] reductase: ACOJVX_00770.
Acetyl-CoA <=> Malonyl-CoA. ATP + Acetyl-CoA + HCO3- <=> ADP + Orthophosphate + Malonyl-CoA (R00742, EC 6.4.1.2). Catalysed by acetyl-CoA carboxylase biotin carboxyl carrier protein: ACOJVX_21795.
Hexadecanoic acid => Palmitoyl-CoA. ATP + Hexadecanoic acid + CoA <=> AMP + Palmitoyl-CoA + Diphosphate (R01280, EC 6.2.1.3). Catalysed by long-chain-fatty-acid---CoA ligase: ACOJVX_02420.
3-Oxoacyl-[acyl-carrier protein] <=> (3R)-3-Hydroxyacyl-[acyl-carrier protein]. (3R)-3-Hydroxyacyl-[acyl-carrier protein] + NADP+ <=> 3-Oxoacyl-[acyl-carrier protein] + NADPH + H+ (R02767, EC 1.1.1.100). Catalysed by 3-oxoacyl-[acyl-carrier protein] reductase: ACOJVX_00770.
3-Oxostearoyl-[acp] <=> (3R)-3-Hydroxyoctadecanoyl-[acyl-carrier protein]. 3-Oxostearoyl-[acp] + NADPH + H+ <=> (3R)-3-Hydroxyoctadecanoyl-[acyl-carrier protein] + NADP+ (R07763, EC 1.1.1.100). Catalysed by 3-oxoacyl-[acyl-carrier protein] reductase: ACOJVX_00770.
Long-chain fatty acid => Long-chain acyl-CoA. ATP + Long-chain fatty acid + CoA <=> AMP + Diphosphate + Long-chain acyl-CoA (R00390, EC 6.2.1.3). Catalysed by long-chain-fatty-acid---CoA ligase: ACOJVX_02420.

Modules complete in this genome
beta-Oxidation, acyl-CoA synthesis (M00086)
